M Phase

Organism: Caenorhabditis elegans
Source: Reactome R-CEL-68886; GO: mitotic M phase (GO:0000087)

Inferred computationally, by protein orthology, from the curated human pathway; names of forms and residue numbers follow that pathway's proteins.

Part of: Cell Cycle, Mitotic
Contains the pathways:
- Mitotic Prophase (followed by: Mitotic Prometaphase)
- Mitotic Prometaphase (followed by: Mitotic Metaphase and Anaphase)
- Mitotic Metaphase and Anaphase (followed by: cell division)
- cell division

Genes (sub-pathways included) (91): A0A168H365, B0198.3, C01A2.4, R12B2.2, R12C12.5, Y42H9AR.1, baf-1, capg-2, ccct-1, cdk-1, chmp-7, cnep-1, coh-1, cyb-1, cyb-2.1, cyb-2.2, evl-14, golg-2, gsp-2, hcp-6, him-1, ifa-1, ifa-3, ifa-4, ifb-1, ifb-2, ifc-1, ifc-2, ifd-1, ifd-2, ifp-1, istr-1, kle-2, lem-4, let-92, lin-35, lmn-1, lpin-1, mau-2, mix-1, mpk-1, mua-6, nekl-3, nepr-1, npp-1, npp-10, npp-11, npp-12, npp-13, npp-14, npp-15, npp-16, npp-18, npp-19, npp-2, npp-20, npp-21, npp-22, npp-23, npp-3, npp-5, npp-6, npp-7, npp-8, nud-1, paa-1, pkc-2, plk-2, rab-1, rae-1, ran-1, ran-2, ran-3, scc-2, scc-3, sep-1, smc-3, smo-1, spas-1, srap-1, sur-6, ubc-9, unc-108, vps-2, vps-20, vps-24, vps-32.1, vps-4, vrk-1, wapl-1, zen-4